L-leucine biosynthesis in Metschnikowia bicuspidata

Class: Amino-acid biosynthesis. Proteins placed by automatic annotation (unreviewed entries).

Sub-pathway: L-leucine from 3-methyl-2-oxobutanoate
Step 2 of 4: 3-isopropylmalate dehydratase (EC 4.2.1.33). Genes: METBISCDRAFT_12991 (A0A4P9ZG06)
  (2R,3S)-3-isopropylmalate = (2S)-2-isopropylmalate [RHEA:32287]
Step 3 of 4: 3-isopropylmalate dehydrogenase (EC 1.1.1.85). Genes: METBISCDRAFT_18842 (A0A4P9Z9D6)
  (2R,3S)-3-isopropylmalate + NAD(+) = 4-methyl-2-oxopentanoate + CO2 + NADH [RHEA:32271]
